Polyunsaturated fatty acid biosynthesis in Varanus komodoensis

Class: Lipid metabolism. Proteins placed by automatic annotation (unreviewed entries).

Member: very-long-chain 3-oxoacyl-CoA synthase (EC 2.3.1.199). Genes: ELOVL2 (A0A8D2LVX3)
  a very-long-chain acyl-CoA + malonyl-CoA + H(+) = a very-long-chain 3-oxoacyl-CoA + CO2 + CoA [RHEA:32727]
Member: very-long-chain 3-oxoacyl-CoA synthase (EC 2.3.1.199). Genes: ELOVL5 (A0A8D2IIM1)
  a very-long-chain acyl-CoA + malonyl-CoA + H(+) = a very-long-chain 3-oxoacyl-CoA + CO2 + CoA [RHEA:32727]
  (5Z,8Z,11Z,14Z)-eicosatetraenoyl-CoA + malonyl-CoA + H(+) = (7Z,10Z,13Z,16Z)-3-oxodocosatetraenoyl-CoA + CO2 + CoA [RHEA:36475]
  (9Z,12Z)-octadecadienoyl-CoA + malonyl-CoA + H(+) = (11Z,14Z)-3-oxoicosa-11,14-dienoyl-CoA + CO2 + CoA [RHEA:36503]
  (9Z,12Z,15Z)-octadecatrienoyl-CoA + malonyl-CoA + H(+) = (11Z,14Z,17Z)-3-oxoeicosatrienoyl-CoA + CO2 + CoA [RHEA:36523]
  (9Z)-octadecenoyl-CoA + malonyl-CoA + H(+) = 3-oxo-(11Z)-eicosenoyl-CoA + CO2 + CoA [RHEA:36511]
  (9Z)-hexadecenoyl-CoA + malonyl-CoA + H(+) = 3-oxo-(11Z)-octadecenoyl-CoA + CO2 + CoA [RHEA:39675]
  (6Z,9Z,12Z,15Z)-octadecatetraenoyl-CoA + malonyl-CoA + H(+) = 3-oxo-(8Z,11Z,14Z,17Z)-eicosatetraenoyl-CoA + CO2 + CoA [RHEA:35391]
  (6Z,9Z,12Z)-octadecatrienoyl-CoA + malonyl-CoA + H(+) = 3-oxo-(8Z,11Z,14Z)-eicosatrienoyl-CoA + CO2 + CoA [RHEA:35379]
  (11Z)-octadecenoyl-CoA + malonyl-CoA + H(+) = 3-oxo-(13Z)-eicosenoyl-CoA + CO2 + CoA [RHEA:39679]
Other members. Genes: ENSVKKG00000005307.1 (A0A8D2J097), LOC123021210 (A0A8D2J4I4), ENSVKKG00000005292.1 (A0A8D2JDW1), ENSVKKG00000005300.1 (A0A8D2KU47)
